N-glycan degradation in Coprinopsis cinerea okayama7#130

Class: Glycan metabolism. Proteins placed by automatic annotation (unreviewed entries).

Other members. Genes: CC1G_00268 (A8NXC9)
